Organism: Trochodendron aralioides
Source: MapMan bin assignment (PLAZA 5.0)

Genes assigned to this bin (1):
- TAR374G0640

MapMan bin: Protein homeostasis > proteolysis > serine-type peptidase activities > chloroplast Clp-type protease complex > chaperone component ClpD
Identifier: 19.4.2.9.5
Parent bin: Protein homeostasis > proteolysis > serine-type peptidase activities > chloroplast Clp-type protease complex
